Organism: Deferribacteraceae bacterium V6Fe1, genome GCA_022813675.1 (Deferribacterota); 7 of 9 orthologous groups of one pathway present.

- NadB, Aspartate oxidase (COG0029; EC 1.4.3.16): DSN97_08905 (UOD34269.1, 520 aa)
  L-aspartate + O2 = iminosuccinate + H2O2
- NadA, Quinolinate synthase (COG0379; EC 2.5.1.72): DSN97_07815 (UOD34063.1, 302 aa)
  iminosuccinate + dihydroxyacetone phosphate = quinolinate + phosphate + 2 H2O + H(+)
- NadC, Nicotinate-nucleotide pyrophosphorylase (COG0157; EC 2.4.2.19): DSN97_00325 (UOD34819.1, 283 aa)
  nicotinate beta-D-ribonucleotide + CO2 + diphosphate = quinolinate + 5-phospho-alpha-D-ribose 1-diphosphate + 2 H(+)
- PncB, Nicotinate phosphoribosyltransferase (COG1488; EC 6.3.4.21): DSN97_01755 (UOD35088.1, 390 aa)
  5-phospho-alpha-D-ribose 1-diphosphate + nicotinate + ATP + H2O = nicotinate beta-D-ribonucleotide + ADP + phosphate + diphosphate
- NadD, Nicotinate mononucleotide adenylyltransferase (COG1057; EC 2.7.7.18): DSN97_09790 (UOD34436.1, 212 aa)
  nicotinate beta-D-ribonucleotide + ATP + H(+) = deamido-NAD(+) + diphosphate
- NadE, NAD+ synthase (COG0171; EC 6.3.1.5): DSN97_02210 (UOD35172.1, 270 aa)
  deamido-NAD(+) + NH4(+) + ATP = AMP + diphosphate + NAD(+) + H(+)
- PncC, Nicotinamide mononucleotide deamidase (COG1546; EC 3.5.1.42): DSN97_02970 (UOD35315.1, 404 aa)
  beta-nicotinamide D-ribonucleotide + H2O = nicotinate beta-D-ribonucleotide + NH4(+)
Not found in this genome: NadR (COG1056), NadR3 (COG3172)

Pathway or system: NAD biosynthesis.
